External stimuli response > gravity > sensing and signalling > signalling protein factor (ARG1)
Medicago truncatula, MapMan bin assignment (PLAZA 5.0)

Identifier: 26.3.1.7
Parent bin: External stimuli response > gravity > sensing and signalling

Genes assigned to this bin (2):
- Medtr1g110310
- Medtr5g035770
